EMBL GEMs Chelatococcus sambhunathii DSM 18167: Glycine, serine, alanine, and threonine metabolism
Organism: Chelatococcus sambhunathii DSM 18167
3 reactions and 3 genes.
The model file names no subsystems; reactions are grouped by the subsystem or pathway that their identifiers have in BiGG, VMH, KEGG or MetaCyc, so a group may be only a fragment of its pathway.

- L-Homoserine + Nicotinamide adenine dinucleotide ⇌ L-Aspartate 4-semialdehyde + H+ + Nicotinamide adenine dinucleotide - reduced in the cytosol. HSDx (EC 1.1.1.3), encoded by WP_055457993.1.
- L-Allo-threonine → Acetaldehyde + Glycine in the cytosol. L-allo-Threonine Aldolase (EC 4.1.2.5), encoded by WP_055457699.1 or WP_055460582.1.
- L-Threonine → Acetaldehyde + Glycine in the cytosol. Threonine aldolase (EC 4.1.2.5), encoded by WP_055457699.1 or WP_055460582.1.

Genes: WP_055457993.1, WP_055457699.1, WP_055460582.1